One subsystem of AGORA2 Neisseria flavescens NRL30031 H210, a genome-scale metabolic model of Neisseria flavescens NRL30031 H210, version 2.01: 17 reactions and 22 genes.
Reactions are grouped by the subsystem they have in other AGORA2 strains.

1. beta-D-Glucose-6-phosphateNADP+ 1-oxoreductase, EC 1.1.1.49
   beta-D-glucose 6-phosphate + NADP+ <-> 6-phospho-D-glucono-1,5-lactone + H+ + NADPH  (cytoplasm)
   Genes: 546264.5.35_46.peg
   MetaNetX MNXR2456

2. Glucose 6-Phosphate Dehydrogenase, EC 1.1.1.363, 1.1.1.49
   D-Glucose 6-phosphate + NADP+ <-> 6-phospho-D-glucono-1,5-lactone + H+ + NADPH  (cytoplasm)
   Genes: 546264.5.35_46.peg
   Rhea 15844; KEGG R00835; MetaNetX MNXR99907

3. 6-Phosphogluconolactonase, EC 3.1.1.31
   6-phospho-D-glucono-1,5-lactone + H2O -> 6-Phospho-D-gluconate + H+  (cytoplasm)
   Genes: 546264.5.34_31.peg
   Rhea 12559; KEGG R02035; MetaNetX MNXR102539

4. 6-phosphogluconate dehydratase, EC 4.2.1.12
   6-Phospho-D-gluconate -> 2-Dehydro-3-deoxy-D-gluconate 6-phosphate + H2O  (cytoplasm)
   Genes: 546264.5.36_2.peg
   MetaNetX MNXR1874

5. 2-dehydro-3-deoxy-D-gluconate-6-phosphate, EC 4.1.2.14
   2-Dehydro-3-deoxy-D-gluconate 6-phosphate <-> Glyceraldehyde 3-phosphate + Pyruvate  (cytoplasm)
   Genes: 546264.5.37_1.peg
   MetaNetX MNXR55318

6. Transaldolase, EC 2.2.1.2
   Glyceraldehyde 3-phosphate + Sedoheptulose 7-phosphate <-> D-Erythrose 4-phosphate + D-Fructose 6-phosphate  (cytoplasm)
   Genes: 546264.5.686_41.peg
   KEGG R01827; MetaNetX MNXR104715

7. Sedoheptulose 1,7-bisphosphate D-glyceraldehyde-3-phosphate-lyase, EC 4.1.2.13
   Sedoheptulose 1,7-bisphosphate <-> Dihydroxyacetone phosphate + D-Erythrose 4-phosphate  (cytoplasm)
   Genes: NEIFLAOT_RS04325
   MetaNetX MNXR2186

8. Transketolase, EC 2.2.1.1
   D-Erythrose 4-phosphate + D-xylulose 5-phosphate(2-) <-> D-Fructose 6-phosphate + Glyceraldehyde 3-phosphate  (cytoplasm)
   Genes: 546264.5.455_42.peg
   KEGG R01830; MetaNetX MNXR104869

9. D-xylulose-5-phosphate:thiamin diphosphate glycolaldehydetransferase
   H+ + Thiamine diphosphate + D-xylulose 5-phosphate(2-) <-> alpha,beta-Dihydroxyethyl-ThDP + Glyceraldehyde 3-phosphate  (cytoplasm)
   Genes: dxs [WP_003682163.1]

10. Transketolase, EC 2.2.1.1
   alpha-D-Ribose 5-phosphate + D-xylulose 5-phosphate(2-) <-> Glyceraldehyde 3-phosphate + Sedoheptulose 7-phosphate  (cytoplasm)
   Genes: 546264.5.455_42.peg
   MetaNetX MNXR104868

11. ATPSedoheptulose 7-phosphate 1-phosphotransferase, EC 2.7.1.11
   ATP + Sedoheptulose 7-phosphate -> ADP + H+ + Sedoheptulose 1,7-bisphosphate  (cytoplasm)
   Genes: NEIFLAOT_RS09255
   MetaNetX MNXR4174

12. Phosphogluconate Dehydrogenase, EC 1.1.1.351, 1.1.1.44
   6-Phospho-D-gluconate + NADP+ -> CO2 + NADPH + D-ribulose 5-phosphate(2-)  (cytoplasm)
   Genes: 546264.5.2031_18.peg
   Rhea 10119; KEGG R01528; MetaNetX MNXR100389

13. Ribulose 5-Phosphate 3-Epimerase, EC 5.1.3.1
   D-ribulose 5-phosphate(2-) <-> D-xylulose 5-phosphate(2-)  (cytoplasm)
   Genes: NEIFLAOT_RS00665 or rpe [WP_003678905.1] or NEIFLAOT_RS08905 or rfbC [WP_036472525.1]
   KEGG R01529; MetaNetX MNXR104083

14. Ribose-5-Phosphate Isomerase, EC 5.3.1.6
   alpha-D-Ribose 5-phosphate <-> D-ribulose 5-phosphate(2-)  (cytoplasm)
   Genes: 546264.5.16_40.peg or 546264.5.220_39.peg
   MetaNetX MNXR104084

15. gluconokinase, EC 2.7.1.12
   ATP + D-gluconate -> 6-Phospho-D-gluconate + ADP + H+  (cytoplasm)
   Genes: NEIFLAOT_RS01815 or FAH67_RS06905 [WP_003679430.1] or NEIFLAOT_RS01815 or FAH67_RS06905 [WP_003679430.1]
   Rhea 19436; KEGG R01737; MetaNetX MNXR100390

16. Phosphopentomutase, EC 5.4.2.-, 5.4.2.2, 5.4.2.7
   alpha-D-Ribose 1-phosphate <-> alpha-D-Ribose 5-phosphate  (cytoplasm)
   Genes: pgmB [WP_003680568.1] or NEIFLAOT_RS05615
   MetaNetX MNXR103115

17. Phosphoribosylpyrophosphate Synthetase, EC 2.7.6.1
   ATP + alpha-D-Ribose 5-phosphate <-> AMP + H+ + 5-Phospho-alpha-D-ribose 1-diphosphate  (cytoplasm)
   Genes: WP_003680786.1 or NEIFLAOT_RS06535
   MetaNetX MNXR103215

Genes: 546264.5.37_1.peg, 546264.5.36_2.peg, NEIFLAOT_RS04325, 546264.5.35_46.peg, 546264.5.2031_18.peg, NEIFLAOT_RS01815, FAH67_RS06905, NEIFLAOT_RS09255, 546264.5.34_31.peg, pgmB, NEIFLAOT_RS05615, WP_003680786.1, NEIFLAOT_RS06535, NEIFLAOT_RS00665, rpe, NEIFLAOT_RS08905, rfbC, 546264.5.16_40.peg, 546264.5.220_39.peg, 546264.5.686_41.peg, dxs, 546264.5.455_42.peg

Subsystem: Pentose phosphate pathway